Arginine degradation

Organism: Amborella trichopoda
Source: Plant Reactome R-ATR-1119289; GO: obsolete L-arginine catabolic process to proline via ornithine (GO:0010121)

Inferred computationally, by protein orthology, from the curated rice pathway; names of forms and residue numbers follow that pathway's proteins.

Part of: Amino acid biosynthesis

Steps, following the curated links (steps without a link are placed after those that make their inputs):

Step 1. Conversion of arginine to ornithine
H2O + L-Arg → Urea + L-Orn
Compartment: mitochondrial matrix
Enzyme or catalyst: LOC18429261, arginase activity (EC 3.5.3.1)
Where:
  L-Arg = L-argininium(1+)
  L-Orn = L-ornithinium(1+)
Leads to: step 2

Step 2. Conversion of ornithine to glutamate g-semialdehyde
L-Orn + 2OG → L-Glu5S + L-Glu
Compartment: mitochondrial matrix
Enzyme or catalyst: DELTA-OAT, L-ornithine transaminase activity (EC 2.6.1.13)
Where:
  2OG = 2-oxoglutarate(2-)
  L-Glu5S = L-glutamic 5-semialdehyde zwitterion
  L-Glu = L-glutamate(1-)

Step 3. Conversion of P5C to L-Pro
1PYR-5COOH + NAD(P)H + H+ → L-Pro + NAD(P)+
Compartment: cytosol
Enzyme or catalyst: P5CR, pyrroline-5-carboxylate reductase activity (EC 1.5.1.2)
Where:
  1PYR-5COOH = (S)-1-pyrroline-5-carboxylate
  L-Pro = L-proline zwitterion

Step 4. Conversion of P5C to glutamate
1PYR-5COOH + NAD+ → NADH + H+ + L-Glu
Compartment: mitochondrial matrix
Enzyme or catalyst: ALDH12A1, L-glutamate gamma-semialdehyde dehydrogenase (NAD+) activity (EC 1.2.1.88)

Participating genes (4): ALDH12A1, DELTA-OAT, LOC18429261, P5CR